Pathway: Propanoate metabolism - Corynebacterium bovis
KEGG pathway cbov00640
Organism: Corynebacterium bovis (Prokaryotes > Bacteria > Actinomycetota > Corynebacterium)
The steps and any description are KEGG's general ones. This genome's genes are matched to them by orthology.
Only part of this genome's gene assignments is listed here.
Class: Metabolism > Carbohydrate metabolism

[Reactions]
Propanoyl-CoA <=> Propenoyl-CoA. Propanoyl-CoA + Oxygen <=> Propenoyl-CoA + Hydrogen peroxide (R12356, EC 1.3.3.6). Catalysed by acyl-CoA oxidase: acrC1 (CBOVI_01340).
Propenoyl-CoA <=> 3-Hydroxypropionyl-CoA. 3-Hydroxypropionyl-CoA <=> Propenoyl-CoA + H2O (R03045, EC 4.2.1.17). Catalysed by enoyl-CoA hydratase: echA8 (CBOVI_08400); 3-hydroxyacyl-CoA dehydrogenase / enoyl-CoA hydratase / 3-hydroxybutyryl-CoA epimerase: fadJ (CBOVI_09640).
Propanoyl-CoA => (S)-Methylmalonyl-CoA. ATP + Propanoyl-CoA + HCO3- <=> ADP + Orthophosphate + (S)-Methylmalonyl-CoA (R01859, EC 6.4.1.3). Catalysed by acetyl-CoA/propionyl-CoA/long-chain acyl-CoA carboxylase, biotin carboxylase, biotin carboxyl carrier protein: accA1 (CBOVI_02585); propionyl-CoA/long-chain acyl-CoA carboxylase carboxyl transferase subunit: accD1 (CBOVI_02610); acyl-CoA carboxylase epsilon subunit: CBOVI_02605.
(Z)-But-2-ene-1,2,3-tricarboxylate <=> (2S,3R)-3-Hydroxybutane-1,2,3-tricarboxylate. (2S,3R)-3-Hydroxybutane-1,2,3-tricarboxylate <=> (Z)-But-2-ene-1,2,3-tricarboxylate + H2O (R04425, EC 4.2.1.99). Catalysed by aconitate hydratase A / 2-methylisocitrate dehydratase: acn (CBOVI_05600).
(2S,3R)-3-Hydroxybutane-1,2,3-tricarboxylate <=> Succinate. (2S,3R)-3-Hydroxybutane-1,2,3-tricarboxylate <=> Pyruvate + Succinate (R00409, EC 4.1.3.30). Catalysed by isocitrate/methylisocitrate lyase: aceA (CBOVI_01395).
Propanoyl phosphate <=> Propanoyl-CoA. Propanoyl-CoA + Orthophosphate <=> Propanoyl phosphate + CoA (R00921, EC 2.3.1.8). Catalysed by phosphate acetyltransferase: pta (CBOVI_09105).
Enzyme N6-(dihydrolipoyl)lysine => Enzyme N6-(lipoyl)lysine. Enzyme N6-(dihydrolipoyl)lysine + NAD+ <=> Enzyme N6-(lipoyl)lysine + NADH + H+ (R07618, EC 1.8.1.4). Catalysed by dihydrolipoyl dehydrogenase: lpd (CBOVI_01390).
Propanoate <=> Propanoyl phosphate. ATP + Propanoate <=> ADP + Propanoyl phosphate (R01353, EC 2.7.2.1). Catalysed by acetate kinase: ackA (CBOVI_09100).
Acetyl-CoA => Malonyl-CoA. ATP + Acetyl-CoA + HCO3- <=> ADP + Orthophosphate + Malonyl-CoA (R00742, EC 6.4.1.2). Catalysed by acetyl-CoA/propionyl-CoA/long-chain acyl-CoA carboxylase, biotin carboxylase, biotin carboxyl carrier protein: accA1.
2-Hydroxybutanoic acid <=> 2-Oxobutanoate. 2-Hydroxybutanoic acid + NAD+ <=> 2-Oxobutanoate + NADH + H+ (R01000, EC 1.1.1.27). Catalysed by L-lactate dehydrogenase: ldhA (CBOVI_09910).
Hydroxyacetone => Propane-1,2-diol. Propane-1,2-diol + NAD+ <=> Hydroxyacetone + NADH + H+ (R10717, EC 1.1.1.6). Catalysed by glycerol dehydrogenase: gldA (CBOVI_03315).
(S)-Lactaldehyde <=> Methylglyoxal. (S)-Lactaldehyde + NAD+ <=> Methylglyoxal + NADH + H+ (R10715, EC 1.1.1.6). Catalysed by glycerol dehydrogenase: gldA.
